# MELO3C022962 targets

Organism: Cucumis melo
Source: PlantRegMap
Method: promoter scan with the factor's binding motif, no further support

Genes with the motif in their promoter (806):
MELO3C017189, MELO3C001873, MELO3C006268, MELO3C023073, MELO3C008249, MELO3C011969, MELO3C016962, MELO3C017973, MELO3C018427, MELO3C003526, MELO3C015671, MELO3C005879, MELO3C008204, MELO3C025717, MELO3C001302, MELO3C001195, MELO3C024383, MELO3C009658, MELO3C001274, MELO3C003025, MELO3C022952, MELO3C017623, MELO3C000360, MELO3C010972, MELO3C002363,
MELO3C025352, MELO3C011543, MELO3C020828, MELO3C021514, MELO3C009211, MELO3C021679, MELO3C000676, MELO3C011223, MELO3C001779, MELO3C010948, MELO3C009377, MELO3C021957, MELO3C007433, MELO3C014819, MELO3C012823, MELO3C021128, MELO3C007063, MELO3C026867, MELO3C014980, MELO3C019543, MELO3C023326, MELO3C018155, MELO3C001519, MELO3C007702, MELO3C001796,
MELO3C001453, MELO3C009493, MELO3C013368, MELO3C001818, MELO3C007566, MELO3C025452, MELO3C001803, MELO3C025122, MELO3C009224, MELO3C001284, MELO3C009033, MELO3C018526, MELO3C009175, MELO3C018969, MELO3C027319, MELO3C014163, MELO3C001732, MELO3C018836, MELO3C017197, MELO3C001339, MELO3C020666, MELO3C013575, MELO3C019976, MELO3C001748, MELO3C013798,
MELO3C016603, MELO3C023895, MELO3C020543, MELO3C016613, MELO3C012132, MELO3C003091, MELO3C016110, MELO3C011768, MELO3C019984, MELO3C000367, MELO3C006547, MELO3C010411, MELO3C003869, MELO3C014231, MELO3C000864, MELO3C023663, MELO3C013876, MELO3C000927, MELO3C005226, MELO3C008588, MELO3C016540, MELO3C026280, MELO3C000646, MELO3C010893, MELO3C003818,
MELO3C023289, MELO3C012162, MELO3C004570, MELO3C000425, MELO3C006816, MELO3C001221, MELO3C002118, MELO3C020290, MELO3C017280, MELO3C011515, MELO3C008000, MELO3C013919, MELO3C009325, MELO3C011536, MELO3C024364, MELO3C012721, MELO3C004002, MELO3C002214, MELO3C000819, MELO3C006852, MELO3C002136, MELO3C021397, MELO3C015060, MELO3C027210, MELO3C014760,
MELO3C023479, MELO3C002224, MELO3C005965, MELO3C023875, MELO3C000954, MELO3C023347, MELO3C025356, MELO3C019892, MELO3C008906, MELO3C001534, MELO3C010717, MELO3C023356, MELO3C025858, MELO3C011176, MELO3C002522, MELO3C013833, MELO3C017733, MELO3C019087, MELO3C001143, MELO3C023459, MELO3C024644, MELO3C004451, MELO3C025273, MELO3C026441, MELO3C018281,
MELO3C012153, MELO3C007295, MELO3C026243, MELO3C012388, MELO3C010688, MELO3C002406, MELO3C012315, MELO3C020552, MELO3C023616, MELO3C000867, MELO3C001603, MELO3C011072, MELO3C008380, MELO3C018237, MELO3C006618, MELO3C008525, MELO3C011782, MELO3C007901, MELO3C010900, MELO3C013340, MELO3C011842, MELO3C016767, MELO3C015697, MELO3C017847, MELO3C007370,
MELO3C001569, MELO3C025425, MELO3C009281, MELO3C013224, MELO3C001641, MELO3C024537, MELO3C002654, MELO3C001368, MELO3C001098, MELO3C010195, MELO3C010623, MELO3C024374, MELO3C001297, MELO3C026383, MELO3C019030, MELO3C014598, MELO3C024277, MELO3C022617, MELO3C001386, MELO3C009168, MELO3C023094, MELO3C001077, MELO3C025137, MELO3C022963, MELO3C023626,
MELO3C007989, MELO3C001322, MELO3C000826, MELO3C022338, MELO3C000632, MELO3C007741, MELO3C010940, MELO3C007841, MELO3C019649, MELO3C014563, MELO3C007491, MELO3C015612, MELO3C011863, MELO3C022998, MELO3C021376, MELO3C014913, MELO3C011762, MELO3C023222, MELO3C017672, MELO3C004453, MELO3C024134, MELO3C018857, MELO3C019914, MELO3C017564, MELO3C005034,
MELO3C001906, MELO3C000574, MELO3C008305, MELO3C024496, MELO3C012039, MELO3C009473, MELO3C021160, MELO3C026595, MELO3C025100, MELO3C000485, MELO3C000588, MELO3C019182, MELO3C016496, MELO3C023870, MELO3C002181, MELO3C021222, MELO3C014183, MELO3C007014, MELO3C000996, MELO3C022270, MELO3C026578, MELO3C015802, MELO3C002955, MELO3C006458, MELO3C012084,
MELO3C001292, MELO3C004855, MELO3C000095, MELO3C000055, MELO3C007183, MELO3C018434, MELO3C013520, MELO3C008913, MELO3C008459, MELO3C000935, MELO3C003782, MELO3C000858, MELO3C022661, MELO3C001780, MELO3C008115, MELO3C005751, MELO3C020361, MELO3C001194, MELO3C005035, MELO3C023045, MELO3C013415, MELO3C012866, MELO3C027419, MELO3C022592, MELO3C001265,
MELO3C011546, MELO3C026279, MELO3C009311, MELO3C001366, MELO3C024098, MELO3C010487, MELO3C000479, MELO3C021844, MELO3C012044, MELO3C016956, MELO3C008604, MELO3C022621, MELO3C005781, MELO3C015498, MELO3C004027, MELO3C004824, MELO3C000351, MELO3C008945, MELO3C026167, MELO3C020505, MELO3C027008, MELO3C006759, MELO3C020293, MELO3C021312, MELO3C004699,
MELO3C014272, MELO3C003779, MELO3C013704, MELO3C006130, MELO3C014283, MELO3C001615, MELO3C001240, MELO3C008406, MELO3C024414, MELO3C005794, MELO3C020163, MELO3C017282, MELO3C000717, MELO3C024999, MELO3C001668, MELO3C011556, MELO3C013365, MELO3C025401, MELO3C025455, MELO3C001617, MELO3C021792, MELO3C008038, MELO3C018893, MELO3C006325, MELO3C017205,
MELO3C022729, MELO3C005707, MELO3C003510, MELO3C001652, MELO3C002322, MELO3C000278, MELO3C025581, MELO3C026502, MELO3C018728, MELO3C001045, MELO3C001395, MELO3C003691, MELO3C001606, MELO3C011899, MELO3C007633, MELO3C023392, MELO3C022771, MELO3C000129, MELO3C013211, MELO3C027037, MELO3C001772, MELO3C001010, MELO3C011694, MELO3C012101, MELO3C006034,
MELO3C000834, MELO3C013668, MELO3C023636, MELO3C026113, MELO3C025817, MELO3C007431, MELO3C006227, MELO3C011482, MELO3C018791, MELO3C024167, MELO3C009085, MELO3C006483, MELO3C001201, MELO3C019307, MELO3C003741, MELO3C006663, MELO3C026694, MELO3C008003, MELO3C016351, MELO3C025158, MELO3C004547, MELO3C001532, MELO3C000908, MELO3C007173, MELO3C015844,
MELO3C012552, MELO3C004929, MELO3C006812, MELO3C004595, MELO3C001757, MELO3C001842, MELO3C006212, MELO3C002800, MELO3C026986, MELO3C025450, MELO3C000880, MELO3C008237, MELO3C000138, MELO3C016936, MELO3C003656, MELO3C022854, MELO3C001050, MELO3C009086, MELO3C016078, MELO3C024858, MELO3C016606, MELO3C016335, MELO3C026647, MELO3C026213, MELO3C013496,
MELO3C014701, MELO3C013170, MELO3C009075, MELO3C008676, MELO3C018039, MELO3C012889, MELO3C006060, MELO3C003209, MELO3C011736, MELO3C008713, MELO3C001147, MELO3C003632, MELO3C027062, MELO3C009293, MELO3C017890, MELO3C010618, MELO3C006173, MELO3C011419, MELO3C016460, MELO3C006824, MELO3C024224, MELO3C017588, MELO3C007816, MELO3C017097, MELO3C011813,
MELO3C001094, MELO3C001495, MELO3C015252, MELO3C000918, MELO3C014001, MELO3C001017, MELO3C016947, MELO3C001236, MELO3C004649, MELO3C025956, MELO3C018920, MELO3C005771, MELO3C001372, MELO3C000216, MELO3C022602, MELO3C012609, MELO3C000784, MELO3C001713, MELO3C001445, MELO3C003859, MELO3C013117, MELO3C022632, MELO3C000182, MELO3C020948, MELO3C026740,
MELO3C019220, MELO3C001834, MELO3C022607, MELO3C018837, MELO3C004051, MELO3C008486, MELO3C001280, MELO3C001678, MELO3C000727, MELO3C006472, MELO3C027369, MELO3C001283, MELO3C020794, MELO3C018639, MELO3C004224, MELO3C015994, MELO3C013303, MELO3C004116, MELO3C005213, MELO3C021631, MELO3C008150, MELO3C021237, MELO3C016585, MELO3C013897, MELO3C017641,
MELO3C020212, MELO3C009023, MELO3C002418, MELO3C019241, MELO3C018391, MELO3C019215, MELO3C021755, MELO3C001357, MELO3C011116, MELO3C007294, MELO3C005313, MELO3C018177, MELO3C022413, MELO3C009337, MELO3C009939, MELO3C010749, MELO3C024241, MELO3C009701, MELO3C024981, MELO3C025849, MELO3C024574, MELO3C026429, MELO3C000426, MELO3C023174, MELO3C024685,
MELO3C027171, MELO3C001267, MELO3C015803, MELO3C009104, MELO3C019252, MELO3C025083, MELO3C001872, MELO3C014699, MELO3C027279, MELO3C014734, MELO3C002834, MELO3C026105, MELO3C001695, MELO3C027195, MELO3C026693, MELO3C012732, MELO3C012543, MELO3C016658, MELO3C001597, MELO3C016711, MELO3C026863, MELO3C001940, MELO3C002362, MELO3C021089, MELO3C010890,
MELO3C009403, MELO3C007144, MELO3C008490, MELO3C021974, MELO3C003094, MELO3C018097, MELO3C024083, MELO3C020596, MELO3C001545, MELO3C023622, MELO3C014278, MELO3C020953, MELO3C026817, MELO3C004165, MELO3C010451, MELO3C007151, MELO3C022512, MELO3C025823, MELO3C000866, MELO3C001529, MELO3C009518, MELO3C001190, MELO3C023812, MELO3C019850, MELO3C000681,
MELO3C017046, MELO3C023391, MELO3C000177, MELO3C010650, MELO3C023025, MELO3C027283, MELO3C020954, MELO3C007957, MELO3C018340, MELO3C009549, MELO3C013461, MELO3C004862, MELO3C005119, MELO3C001078, MELO3C021430, MELO3C019777, MELO3C014002, MELO3C022635, MELO3C008593, MELO3C021539, MELO3C016422, MELO3C003442, MELO3C017257, MELO3C020379, MELO3C016799,
MELO3C001492, MELO3C011885, MELO3C002591, MELO3C007888, MELO3C007915, MELO3C000616, MELO3C025449, MELO3C001662, MELO3C004497, MELO3C022356, MELO3C027014, MELO3C009256, MELO3C022640, MELO3C010290, MELO3C002226, MELO3C011489, MELO3C015637, MELO3C018519, MELO3C011232, MELO3C002603, MELO3C001543, MELO3C023673, MELO3C014330, MELO3C000314, MELO3C001884,
MELO3C019095, MELO3C003131, MELO3C001403, MELO3C021962, MELO3C001465, MELO3C006104, MELO3C013903, MELO3C001795, MELO3C013931, MELO3C010522, MELO3C012321, MELO3C026210, MELO3C010897, MELO3C020014, MELO3C025951, MELO3C001424, MELO3C001730, MELO3C020332, MELO3C019730, MELO3C010657, MELO3C007637, MELO3C007686, MELO3C026402, MELO3C019211, MELO3C000112,
MELO3C018520, MELO3C011617, MELO3C002689, MELO3C009881, MELO3C006721, MELO3C000648, MELO3C015632, MELO3C015018, MELO3C003624, MELO3C026692, MELO3C005797, MELO3C007790, MELO3C001084, MELO3C008597, MELO3C010550, MELO3C026875, MELO3C015093, MELO3C020077, MELO3C024489, MELO3C001141, MELO3C001483, MELO3C014681, MELO3C007145, MELO3C015319, MELO3C019570,
MELO3C021384, MELO3C003715, MELO3C025976, MELO3C001924, MELO3C005118, MELO3C023145, MELO3C008692, MELO3C001391, MELO3C018815, MELO3C000782, MELO3C000038, MELO3C001560, MELO3C005298, MELO3C014686, MELO3C018043, MELO3C001527, MELO3C018093, MELO3C000072, MELO3C004701, MELO3C018474, MELO3C017540, MELO3C001469, MELO3C017045, MELO3C005691, MELO3C013468,
MELO3C024543, MELO3C015455, MELO3C015230, MELO3C005491, MELO3C019662, MELO3C013061, MELO3C003242, MELO3C027185, MELO3C005754, MELO3C015236, MELO3C005314, MELO3C023186, MELO3C012094, MELO3C019251, MELO3C023750, MELO3C015192, MELO3C009972, MELO3C026872, MELO3C007941, MELO3C001786, MELO3C015169, MELO3C022264, MELO3C013891, MELO3C024770, MELO3C011696,
MELO3C015172, MELO3C013648, MELO3C019340, MELO3C016937, MELO3C017198, MELO3C000102, MELO3C000783, MELO3C023769, MELO3C011275, MELO3C001231, MELO3C007829, MELO3C014896, MELO3C019803, MELO3C014424, MELO3C001015, MELO3C006154, MELO3C017569, MELO3C006406, MELO3C015535, MELO3C018366, MELO3C018238, MELO3C003745, MELO3C021000, MELO3C013152, MELO3C004074,
MELO3C015878, MELO3C002770, MELO3C000837, MELO3C020467, MELO3C001682, MELO3C009862, MELO3C005205, MELO3C023388, MELO3C007108, MELO3C010279, MELO3C021658, MELO3C009312, MELO3C022906, MELO3C001468, MELO3C005105, MELO3C017568, MELO3C009811, MELO3C014815, MELO3C009690, MELO3C007611, MELO3C005623, MELO3C027199, MELO3C001640, MELO3C007385, MELO3C022572,
MELO3C000386, MELO3C003669, MELO3C001345, MELO3C013452, MELO3C002460, MELO3C009689, MELO3C003310, MELO3C000750, MELO3C000983, MELO3C009298, MELO3C000472, MELO3C006743, MELO3C016529, MELO3C003341, MELO3C015937, MELO3C006972, MELO3C006597, MELO3C020987, MELO3C011025, MELO3C005761, MELO3C001092, MELO3C017524, MELO3C012711, MELO3C021320, MELO3C016822,
MELO3C001903, MELO3C009441, MELO3C004213, MELO3C027024, MELO3C024097, MELO3C018435, MELO3C013531, MELO3C003651, MELO3C002073, MELO3C007892, MELO3C001197, MELO3C018807, MELO3C026106, MELO3C001685, MELO3C024145, MELO3C017444, MELO3C001699, MELO3C006136, MELO3C001230, MELO3C023086, MELO3C016319, MELO3C025983, MELO3C009677, MELO3C013375, MELO3C001680,
MELO3C000338, MELO3C010963, MELO3C016215, MELO3C004533, MELO3C025072, MELO3C009567
